# Valine, leucine and isoleucine degradation - Brevundimonas naejangsanensis
KEGG pathway bne00280
Organism: Brevundimonas naejangsanensis (Prokaryotes > Bacteria > Alphaproteobacteria > Brevundimonas)
The steps and any description are KEGG's general ones. This genome's genes are matched to them by orthology.
Class: Metabolism > Amino acid metabolism

Leucine degradation, leucine => acetoacetate + acetyl-CoA (module M00036, complete in this genome)
1. L-Leucine <=> 4-Methyl-2-oxopentanoate. L-Leucine + 2-Oxoglutarate <=> 4-Methyl-2-oxopentanoate + L-Glutamate (R01090, EC 2.6.1.42). Catalysed by branched-chain amino acid aminotransferase: DA69_01790, DA69_11535.
2. 4-Methyl-2-oxopentanoate + Enzyme N6-(lipoyl)lysine => [Dihydrolipoyllysine-residue (2-methylpropanoyl)transferase] S-(3-methylbutanoyl)dihydrolipoyllysine. 4-Methyl-2-oxopentanoate + Thiamin diphosphate <=> 3-Methyl-1-hydroxybutyl-ThPP + CO2 (R07601, EC 1.2.4.4). Catalysed by 2-oxoisovalerate dehydrogenase E1 component subunit alpha: DA69_13665; 2-oxoisovalerate dehydrogenase E1 component subunit beta: DA69_13670. Then: 3-Methyl-1-hydroxybutyl-ThPP + Enzyme N6-(lipoyl)lysine <=> [Dihydrolipoyllysine-residue (2-methylpropanoyl)transferase] S-(3-methylbutanoyl)dihydrolipoyllysine + Thiamin diphosphate (R07602, EC 1.2.4.4). Catalysed by 2-oxoisovalerate dehydrogenase E1 component subunit alpha: DA69_13665; 2-oxoisovalerate dehydrogenase E1 component subunit beta: DA69_13670.
3. [Dihydrolipoyllysine-residue (2-methylpropanoyl)transferase] S-(3-methylbutanoyl)dihydrolipoyllysine => 3-Methylbutanoyl-CoA + Enzyme N6-(dihydrolipoyl)lysine. 3-Methylbutanoyl-CoA + Enzyme N6-(dihydrolipoyl)lysine <=> CoA + [Dihydrolipoyllysine-residue (2-methylpropanoyl)transferase] S-(3-methylbutanoyl)dihydrolipoyllysine (R04097, EC 2.3.1.168). Catalysed by 2-oxoisovalerate dehydrogenase E2 component (dihydrolipoyl transacylase): DA69_13675.
4. Enzyme N6-(dihydrolipoyl)lysine => Enzyme N6-(lipoyl)lysine. Enzyme N6-(dihydrolipoyl)lysine + NAD+ <=> Enzyme N6-(lipoyl)lysine + NADH + H+ (R07618, EC 1.8.1.4). Catalysed by dihydrolipoyl dehydrogenase: DA69_11100, DA69_13680, DA69_05775.
5. From the product of step 3: 3-Methylbutanoyl-CoA => 3-Methylcrotonyl-CoA. 3-Methylbutanoyl-CoA + FAD <=> 3-Methylcrotonyl-CoA + FADH2 (R04095, EC 1.3.8.4, 1.3.8.7). Catalysed by acyl-CoA dehydrogenase: DA69_03710; isovaleryl-CoA dehydrogenase: DA69_07940.
6. 3-Methylcrotonyl-CoA => 3-Methylglutaconyl-CoA. ATP + 3-Methylcrotonyl-CoA + HCO3- <=> ADP + Orthophosphate + 3-Methylglutaconyl-CoA (R04138, EC 6.4.1.4). Catalysed by 3-methylcrotonyl-CoA carboxylase alpha subunit: DA69_07790; 3-methylcrotonyl-CoA carboxylase beta subunit: DA69_07805.
7. 3-Methylglutaconyl-CoA <=> (S)-3-Hydroxy-3-methylglutaryl-CoA. (S)-3-Hydroxy-3-methylglutaryl-CoA <=> 3-Methylglutaconyl-CoA + H2O (R02085, EC 4.2.1.18). Catalysed by methylglutaconyl-CoA hydratase: DA69_07795.
8. (S)-3-Hydroxy-3-methylglutaryl-CoA => Acetoacetate. (S)-3-Hydroxy-3-methylglutaryl-CoA <=> Acetyl-CoA + Acetoacetate (R01360, EC 4.1.3.4). Catalysed by hydroxymethylglutaryl-CoA lyase: DA69_13935.

Propanoyl-CoA metabolism, propanoyl-CoA => succinyl-CoA (module M00741, complete in this genome)
1. Propanoyl-CoA => (S)-Methylmalonyl-CoA. ATP + Propanoyl-CoA + HCO3- <=> ADP + Orthophosphate + (S)-Methylmalonyl-CoA (R01859, EC 6.4.1.3). Catalysed by propionyl-CoA carboxylase alpha subunit: DA69_07305; propionyl-CoA carboxylase beta subunit: DA69_07310.
2. (S)-Methylmalonyl-CoA <=> (R)-Methylmalonyl-CoA. (R)-Methylmalonyl-CoA <=> (S)-Methylmalonyl-CoA (R02765, EC 5.1.99.1). Catalysed by methylmalonyl-CoA/ethylmalonyl-CoA epimerase: DA69_07290.
3. (R)-Methylmalonyl-CoA <=> Succinyl-CoA (R00833, EC 5.4.99.2). Catalysed by methylmalonyl-CoA mutase: DA69_07295, DA69_07300.

Further reactions
- L-Leucine <=> 4-Methyl-2-oxopentanoate. L-Leucine + H2O + NAD+ <=> 4-Methyl-2-oxopentanoate + Ammonia + NADH + H+ (R01088, EC 1.4.1.9). Catalysed by leucine dehydrogenase: DA69_01830.
- 3-Methyl-2-oxobutanoic acid + Thiamin diphosphate => 2-Methyl-1-hydroxypropyl-ThPP. 3-Methyl-2-oxobutanoic acid + Thiamin diphosphate <=> 2-Methyl-1-hydroxypropyl-ThPP + CO2 (R07599, EC 1.2.4.4). Catalysed by 2-oxoisovalerate dehydrogenase E1 component subunit alpha: DA69_13665; 2-oxoisovalerate dehydrogenase E1 component subunit beta: DA69_13670.
- 2-Methyl-1-hydroxypropyl-ThPP + Enzyme N6-(lipoyl)lysine <=> [Dihydrolipoyllysine-residue (2-methylpropanoyl)transferase] S-(2-methylpropanoyl)dihydrolipoyllysine + Thiamin diphosphate (R07600, EC 1.2.4.4). Catalysed by 2-oxoisovalerate dehydrogenase E1 component subunit alpha: DA69_13665; 2-oxoisovalerate dehydrogenase E1 component subunit beta: DA69_13670.
- (S)-3-Methyl-2-oxopentanoic acid + Thiamin diphosphate => 2-Methyl-1-hydroxybutyl-ThPP. (S)-3-Methyl-2-oxopentanoic acid + Thiamin diphosphate <=> 2-Methyl-1-hydroxybutyl-ThPP + CO2 (R07603, EC 1.2.4.4). Catalysed by 2-oxoisovalerate dehydrogenase E1 component subunit alpha: DA69_13665; 2-oxoisovalerate dehydrogenase E1 component subunit beta: DA69_13670.
- Enzyme N6-(lipoyl)lysine + 2-Methyl-1-hydroxybutyl-ThPP => [Dihydrolipoyllysine-residue (2-methylpropanoyl)transferase] S-(2-methylbutanoyl)dihydrolipoyllysine + Thiamin diphosphate. 2-Methyl-1-hydroxybutyl-ThPP + Enzyme N6-(lipoyl)lysine <=> [Dihydrolipoyllysine-residue (2-methylpropanoyl)transferase] S-(2-methylbutanoyl)dihydrolipoyllysine + Thiamin diphosphate (R07604, EC 1.2.4.4). Catalysed by 2-oxoisovalerate dehydrogenase E1 component subunit alpha: DA69_13665; 2-oxoisovalerate dehydrogenase E1 component subunit beta: DA69_13670.
- [Dihydrolipoyllysine-residue (2-methylpropanoyl)transferase] S-(2-methylbutanoyl)dihydrolipoyllysine => (S)-2-Methylbutanoyl-CoA + Enzyme N6-(dihydrolipoyl)lysine. (S)-2-Methylbutanoyl-CoA + Enzyme N6-(dihydrolipoyl)lysine <=> CoA + [Dihydrolipoyllysine-residue (2-methylpropanoyl)transferase] S-(2-methylbutanoyl)dihydrolipoyllysine (R03174, EC 2.3.1.168). Catalysed by 2-oxoisovalerate dehydrogenase E2 component (dihydrolipoyl transacylase): DA69_13675.
- (S)-2-Methylbutanoyl-CoA => 2-Methylbut-2-enoyl-CoA. (S)-2-Methylbutanoyl-CoA + Acceptor <=> 2-Methylbut-2-enoyl-CoA + Reduced acceptor (R03172, EC 1.3.8.7). Catalysed by acyl-CoA dehydrogenase: DA69_03710.
- 2-Methylbut-2-enoyl-CoA => (2S,3S)-3-Hydroxy-2-methylbutanoyl-CoA. (2S,3S)-3-Hydroxy-2-methylbutanoyl-CoA <=> 2-Methylbut-2-enoyl-CoA + H2O (R04204, EC 4.2.1.17). Catalysed by 3-hydroxyacyl-CoA dehydrogenase / enoyl-CoA hydratase / 3-hydroxybutyryl-CoA epimerase: DA69_13495.
- (2S,3S)-3-Hydroxy-2-methylbutanoyl-CoA <=> 2-Methylacetoacetyl-CoA. (2S,3S)-3-Hydroxy-2-methylbutanoyl-CoA + NAD+ <=> 2-Methylacetoacetyl-CoA + NADH + H+ (R04203, EC 1.1.1.35). Catalysed by 3-hydroxyacyl-CoA dehydrogenase / enoyl-CoA hydratase / 3-hydroxybutyryl-CoA epimerase: DA69_13495.
- Acetyl-CoA <=> Acetoacetyl-CoA. 2 Acetyl-CoA <=> CoA + Acetoacetyl-CoA (R00238, EC 2.3.1.9). Catalysed by acetyl-CoA C-acetyltransferase: DA69_13965, DA69_08300, DA69_13500, DA69_05990.
- [Dihydrolipoyllysine-residue (2-methylpropanoyl)transferase] S-(2-methylpropanoyl)dihydrolipoyllysine => 2-Methylpropanoyl-CoA + Enzyme N6-(dihydrolipoyl)lysine. 2-Methylpropanoyl-CoA + Enzyme N6-(dihydrolipoyl)lysine <=> CoA + [Dihydrolipoyllysine-residue (2-methylpropanoyl)transferase] S-(2-methylpropanoyl)dihydrolipoyllysine (R02662, EC 2.3.1.168). Catalysed by 2-oxoisovalerate dehydrogenase E2 component (dihydrolipoyl transacylase): DA69_13675.
- 2-Methylpropanoyl-CoA => 2-Methylprop-2-enoyl-CoA. 2-Methylpropanoyl-CoA + Acceptor <=> 2-Methylprop-2-enoyl-CoA + Reduced acceptor (R02661, EC 1.3.8.7). Catalysed by acyl-CoA dehydrogenase: DA69_03710.
- 2-Methylprop-2-enoyl-CoA => (S)-3-Hydroxyisobutyryl-CoA. 2-Methylprop-2-enoyl-CoA + H2O <=> (S)-3-Hydroxyisobutyryl-CoA (R04224, EC 4.2.1.17). Catalysed by 3-hydroxyacyl-CoA dehydrogenase / enoyl-CoA hydratase / 3-hydroxybutyryl-CoA epimerase: DA69_13495.
- (S)-3-Hydroxyisobutyrate <=> (S)-Methylmalonate semialdehyde. (S)-3-Hydroxyisobutyrate + NAD+ <=> (S)-Methylmalonate semialdehyde + NADH + H+ (R05066, EC 1.1.1.31). Catalysed by 3-hydroxyisobutyrate dehydrogenase: DA69_05460.
- (S)-Methylmalonate semialdehyde => Methylmalonate. (S)-Methylmalonate semialdehyde + NAD+ + H2O <=> Methylmalonate + NADH + H+ (R03869, EC 1.2.1.3). Catalysed by aldehyde dehydrogenase (NAD+): DA69_03120, DA69_08015.
- 3-Methylcrotonyl-CoA <=> 3-Hydroxyisovaleryl-CoA. 3-Hydroxyisovaleryl-CoA <=> 3-Methylcrotonyl-CoA + H2O (R04137, EC 4.2.1.17). Catalysed by 3-hydroxyacyl-CoA dehydrogenase / enoyl-CoA hydratase / 3-hydroxybutyryl-CoA epimerase: DA69_13495.
- Acetoacetate <=> Acetoacetyl-CoA. Succinyl-CoA + Acetoacetate <=> Succinate + Acetoacetyl-CoA (R00410, EC 2.8.3.5). Catalysed by 3-oxoacid CoA-transferase subunit A: DA69_08225; 3-oxoacid CoA-transferase subunit B: DA69_08230.
- L-Valine <=> 3-Methyl-2-oxobutanoic acid. L-Valine + 2-Oxoglutarate <=> 3-Methyl-2-oxobutanoic acid + L-Glutamate (R01214, EC 2.6.1.42). Catalysed by branched-chain amino acid aminotransferase: DA69_01790, DA69_11535.
- L-Valine <=> 3-Methyl-2-oxobutanoic acid. L-Valine + H2O + NAD+ <=> 3-Methyl-2-oxobutanoic acid + Ammonia + NADH + H+ (R01434, EC 1.4.1.9). Catalysed by leucine dehydrogenase: DA69_01830.
- 2-Methyl-3-oxopropanoate => Propanoyl-CoA. 2-Methyl-3-oxopropanoate + CoA + NAD+ <=> Propanoyl-CoA + CO2 + NADH + H+ (R00922, EC 1.2.1.27). Catalysed by malonate-semialdehyde dehydrogenase (acetylating) / methylmalonate-semialdehyde dehydrogenase: DA69_07320.
- L-Isoleucine <=> (S)-3-Methyl-2-oxopentanoic acid. L-Isoleucine + 2-Oxoglutarate <=> (S)-3-Methyl-2-oxopentanoic acid + L-Glutamate (R02199, EC 2.6.1.42). Catalysed by branched-chain amino acid aminotransferase: DA69_01790, DA69_11535.
- L-3-Aminoisobutanoate <=> (S)-Methylmalonate semialdehyde. L-Alanine + (S)-Methylmalonate semialdehyde <=> Pyruvate + L-3-Aminoisobutanoate (R04187, EC 2.6.1.18). Catalysed by beta-alanine--pyruvate transaminase: DA69_08040.

Modules complete in this genome
- Leucine degradation, leucine => acetoacetate + acetyl-CoA (M00036)
- Propanoyl-CoA metabolism, propanoyl-CoA => succinyl-CoA (M00741)
